MapMan bin: Vesicle trafficking > Golgi-ER retrograde trafficking > Coat protein I (COPI) coatomer machinery > coat protein complex > subunit alpha
Species: Ceratophyllum demersum
Database: MapMan bin assignment (PLAZA 5.0)
Identifier: 22.2.1.1.1
Parent bin: Vesicle trafficking > Golgi-ER retrograde trafficking > Coat protein I (COPI) coatomer machinery > coat protein complex

Genes assigned to this bin (3):
- CDE04G0977
- CDE12G0240
- CDE12G0933
